Pectin degradation in Paraburkholderia sediminicola

Class: Glycan metabolism. Proteins placed by automatic annotation (unreviewed entries).

Sub-pathway: 2-dehydro-3-deoxy-D-gluconate from pectin
Step 4 of 5: 5-dehydro-4-deoxy-D-glucuronate isomerase (EC 5.3.1.17). Genes: kduI (LMG24238_05110, A0A6J5C1L3)
  5-dehydro-4-deoxy-D-glucuronate = 3-deoxy-D-glycero-2,5-hexodiulosonate [RHEA:23896]
